Thhalv10008930m.g targets
Eutrema salsugineum, PlantRegMap

Method: promoter scan with the factor's binding motif, no further support

Genes with the motif in their promoter (140):
Thhalv10029377m.g, Thhalv10023378m.g, Thhalv10014289m.g, Thhalv10028235m.g, Thhalv10011324m.g, Thhalv10018397m.g, Thhalv10001771m.g, Thhalv10015392m.g, Thhalv10028367m.g, Thhalv10018137m.g, Thhalv10001863m.g, Thhalv10028319m.g, Thhalv10011762m.g, Thhalv10001793m.g, Thhalv10005955m.g, Thhalv10024834m.g, Thhalv10010959m.g, Thhalv10021465m.g, Thhalv10025125m.g, Thhalv10013853m.g, Thhalv10023040m.g, Thhalv10012692m.g, Thhalv10000721m.g, Thhalv10008645m.g, Thhalv10010114m.g,
Thhalv10014406m.g, Thhalv10023728m.g, Thhalv10003328m.g, Thhalv10017027m.g, Thhalv10016239m.g, Thhalv10001915m.g, Thhalv10026545m.g, Thhalv10012457m.g, Thhalv10003286m.g, Thhalv10011132m.g, Thhalv10022805m.g, Thhalv10008284m.g, Thhalv10005360m.g, Thhalv10004204m.g, Thhalv10018484m.g, Thhalv10000047m.g, Thhalv10029125m.g, Thhalv10027573m.g, Thhalv10011086m.g, Thhalv10025893m.g, Thhalv10005885m.g, Thhalv10015005m.g, Thhalv10006218m.g, Thhalv10010087m.g, Thhalv10022425m.g,
Thhalv10019082m.g, Thhalv10007078m.g, Thhalv10024074m.g, Thhalv10019965m.g, Thhalv10026529m.g, Thhalv10018932m.g, Thhalv10018671m.g, Thhalv10010792m.g, Thhalv10013679m.g, Thhalv10012670m.g, Thhalv10015855m.g, Thhalv10014987m.g, Thhalv10010350m.g, Thhalv10020204m.g, Thhalv10012759m.g, Thhalv10006194m.g, Thhalv10027676m.g, Thhalv10017465m.g, Thhalv10022195m.g, Thhalv10028443m.g, Thhalv10022394m.g, Thhalv10025373m.g, Thhalv10019853m.g, Thhalv10017925m.g, Thhalv10027808m.g,
Thhalv10028126m.g, Thhalv10005696m.g, Thhalv10015503m.g, Thhalv10001234m.g, Thhalv10023895m.g, Thhalv10003267m.g, Thhalv10005006m.g, Thhalv10027638m.g, Thhalv10018513m.g, Thhalv10016976m.g, Thhalv10028973m.g, Thhalv10022985m.g, Thhalv10012834m.g, Thhalv10002264m.g, Thhalv10002631m.g, Thhalv10003676m.g, Thhalv10001440m.g, Thhalv10003078m.g, Thhalv10024916m.g, Thhalv10000348m.g, Thhalv10008545m.g, Thhalv10018805m.g, Thhalv10025997m.g, Thhalv10011464m.g, Thhalv10001598m.g,
Thhalv10026673m.g, Thhalv10006270m.g, Thhalv10012101m.g, Thhalv10022467m.g, Thhalv10009580m.g, Thhalv10013999m.g, Thhalv10015298m.g, Thhalv10022203m.g, Thhalv10012498m.g, Thhalv10002431m.g, Thhalv10000459m.g, Thhalv10026551m.g, Thhalv10011591m.g, Thhalv10014227m.g, Thhalv10018438m.g, Thhalv10009050m.g, Thhalv10025969m.g, Thhalv10009853m.g, Thhalv10000927m.g, Thhalv10002761m.g, Thhalv10028680m.g, Thhalv10002235m.g, Thhalv10011372m.g, Thhalv10028542m.g, Thhalv10027782m.g,
Thhalv10018859m.g, Thhalv10000808m.g, Thhalv10007988m.g, Thhalv10004744m.g, Thhalv10016577m.g, Thhalv10028322m.g, Thhalv10003635m.g, Thhalv10012689m.g, Thhalv10028569m.g, Thhalv10000882m.g, Thhalv10011050m.g, Thhalv10017403m.g, Thhalv10014966m.g, Thhalv10021906m.g, Thhalv10016868m.g
